# Mismatch repair - Corynebacterium faecale
KEGG pathway cfac03430
Organism: Corynebacterium faecale (Prokaryotes > Bacteria > Actinomycetota > Corynebacterium)
The steps and any description are KEGG's general ones. This genome's genes are matched to them by orthology.
Class: Genetic Information Processing > Replication and repair

## Genes
  uvrD2 (CFAEC_03370): ATP-dependent DNA helicase UvrD1 [K03657; EC 5.6.2.4]
  uvrD3 (CFAEC_03385): ATP-dependent DNA helicase UvrD2 [K03657; EC 5.6.2.4]
  uvrD4 (CFAEC_03805): ATP-dependent DNA helicase UvrD1 [K03657; EC 5.6.2.4]
  xseA (CFAEC_04495): Exodeoxyribonuclease 7 large subunit [K03601; EC 3.1.11.6]
  CFAEC_04490: exodeoxyribonuclease VII small subunit [K03602; EC 3.1.11.6]
  ssb1 (CFAEC_06075): Single-stranded DNA-binding protein [K03111]
  ssb2 (CFAEC_10745): Single-stranded DNA-binding protein [K03111]
  ssb3 (CFAEC_13125): Single-stranded DNA-binding protein [K03111]
  ssb4 (CFAEC_13850): Single-stranded DNA-binding protein 2 [K03111]
  dnaE2 (CFAEC_09215): DNA polymerase III subunit alpha [K02337; EC 2.7.7.7]
  dnaN (CFAEC_00010): DNA polymerase III subunit beta [K02338; EC 2.7.7.7]
  dnaX1 (CFAEC_01020): DNA polymerase III subunit tau [K02343; EC 2.7.7.7]
  CFAEC_10325: hypothetical protein [K02340; EC 2.7.7.7]
  dnaX2 (CFAEC_01360): DNA polymerase III subunit tau [K02341; EC 2.7.7.7]
  CFAEC_01045: DNA polymerase III subunit epsilon [K02342; EC 2.7.7.7]
  CFAEC_05945: DNA polymerase III subunit epsilon [K02342; EC 2.7.7.7]
  polC2 (CFAEC_06185): DNA polymerase III PolC-type [K02342; EC 2.7.7.7]
  polC3 (CFAEC_06415): DNA polymerase III PolC-type [K02342; EC 2.7.7.7]
  polC4 (CFAEC_09150): DNA polymerase III PolC-type [K02342; EC 2.7.7.7]
  ligA (CFAEC_05950): DNA ligase [K01972; EC 6.5.1.2]
